MapMan bin: RNA processing > organelle machinery > plastidial mRNA stabilisation
Species: Hordeum vulgare
Database: MapMan bin assignment (PLAZA 5.0)
Identifier: 16.11.2
Parent bin: RNA processing > organelle machinery
Child terms with annotated genes: RNA processing > organelle machinery > plastidial mRNA stabilisation > ribonucleoprotein (CP29) (2); RNA processing > organelle machinery > plastidial mRNA stabilisation > ribonucleoprotein (CP31) (2); RNA processing > organelle machinery > plastidial mRNA stabilisation > ribonucleoprotein (CP33a) (1); RNA processing > organelle machinery > plastidial mRNA stabilisation > ribonucleoprotein (CP33b) (1)

RNA processing > organelle machinery > plastidial mRNA stabilisation > ribonucleoprotein (CP29) (2):
Horvu_MOREX_4H01G261300 Horvu_MOREX_2H01G187300

RNA processing > organelle machinery > plastidial mRNA stabilisation > ribonucleoprotein (CP31) (2):
Horvu_MOREX_5H01G539600 Horvu_MOREX_7H01G356900

RNA processing > organelle machinery > plastidial mRNA stabilisation > ribonucleoprotein (CP33a) (1):
- Horvu_MOREX_2H01G358300

RNA processing > organelle machinery > plastidial mRNA stabilisation > ribonucleoprotein (CP33b) (1):
Horvu_MOREX_2H01G653100
